Glutathione metabolism - Bifidobacterium asteroides
KEGG pathway bast00480
Organism: Bifidobacterium asteroides (Prokaryotes > Bacteria > Actinomycetota > Bifidobacterium)
Projected from a reference pathway through KEGG orthologs, so not all of it need apply to this organism.
Class: Metabolism > Metabolism of other amino acids

## Reactions
  L-Glutamate => gamma-L-Glutamyl-L-cysteine. ATP + L-Glutamate + L-Cysteine <=> ADP + Orthophosphate + gamma-L-Glutamyl-L-cysteine (R00894, EC 6.3.2.2). Catalysed by glutamate---cysteine ligase: BAST_0474.
  Cys-Gly => Glycine + L-Cysteine. Cys-Gly + H2O <=> L-Cysteine + Glycine (R00899, EC 3.4.11.2). Catalysed by aminopeptidase N: BAST_0423.
  R-S-Cysteinylglycine => S-Substituted L-cysteine + Glycine. R-S-Cysteinylglycine + H2O <=> S-Substituted L-cysteine + Glycine (R04951, EC 3.4.11.2). Catalysed by aminopeptidase N: BAST_0423.
  NADP+ => NADPH. Isocitrate + NADP+ <=> 2-Oxoglutarate + CO2 + NADPH + H+ (R00267, EC 1.1.1.42). Catalysed by isocitrate dehydrogenase: BAST_0717.
  NADP+ => NADPH. 6-Phospho-D-gluconate + NADP+ <=> D-Ribulose 5-phosphate + CO2 + NADPH + H+ (R01528, EC 1.1.1.44). Catalysed by 6-phosphogluconate dehydrogenase: BAST_0214, BAST_0220.
  NADP+ => NADPH. beta-D-Glucose 6-phosphate + NADP+ <=> D-Glucono-1,5-lactone 6-phosphate + NADPH + H+ (R02736, EC 1.1.1.363, 1.1.1.49). Catalysed by glucose-6-phosphate 1-dehydrogenase: BAST_0226.
